EMBL GEMs Oxobacter pfennigii DSM 3222: Pentose phosphate pathway
Organism: Oxobacter pfennigii DSM 3222
10 reactions and 10 genes.
The model file names no subsystems; reactions are grouped by the subsystem or pathway that their identifiers have in BiGG, VMH, KEGG or MetaCyc, so a group may be only a fragment of its pathway.

- 6-Phospho-D-gluconate -> 2-Dehydro-3-deoxy-D-gluconate 6-phosphate + H2O in the cytosol. 6-phosphogluconate dehydratase (EC 4.2.1.12), encoded by WP_054874673.1.
- 2-Dehydro-3-deoxy-D-gluconate 6-phosphate -> Glyceraldehyde 3-phosphate + Pyruvate in the cytosol. 2-dehydro-3-deoxy-phosphogluconate aldolase (EC 4.1.2.55), encoded by WP_054874676.1.
- Glyceraldehyde 3-phosphate + Sedoheptulose 7-phosphate <-> D-Erythrose 4-phosphate + D-Fructose 6-phosphate in the cytosol. Transaldolase (EC 2.2.1.2), encoded by WP_054873868.1.
- Sedoheptulose 1,7-bisphosphate <-> Dihydroxyacetone phosphate + D-Erythrose 4-phosphate in the cytosol. Sedoheptulose 1,7-bisphosphate D-glyceraldehyde-3-phosphate-lyase (EC 4.1.2.13), no gene assigned.
- D-Erythrose 4-phosphate + D-Xylulose 5-phosphate <-> D-Fructose 6-phosphate + Glyceraldehyde 3-phosphate in the cytosol. Transketolase (EC 2.2.1.1), encoded by (WP_054874009.1 and WP_054874010.1) or (WP_054874010.1 and WP_083480036.1).
- Alpha-D-Ribose 5-phosphate + D-Xylulose 5-phosphate <-> Glyceraldehyde 3-phosphate + Sedoheptulose 7-phosphate in the cytosol. Transketolase (EC 2.2.1.1), encoded by (WP_054874009.1 and WP_054874010.1) or (WP_054874010.1 and WP_083480036.1).
- ATP + Sedoheptulose 7-phosphate -> ADP + H+ + Sedoheptulose 1,7-bisphosphate in the cytosol. Phosphofructokinase (s7p) (EC 2.7.1.11), encoded by WP_054875889.1.
- D-Glucose 6-phosphate <-> Beta D glucose 6 phosphate in the cytosol. Glucose 6 phosphate isomerase (EC 5.3.1.9), encoded by WP_054873496.1.
- Alpha-D-Ribose 5-phosphate <-> D-Ribulose 5-phosphate in the cytosol. Ribose-5-phosphate isomerase (EC 5.3.1.6), encoded by WP_054874763.1.
- D-Ribulose 5-phosphate <-> D-Xylulose 5-phosphate in the cytosol. Ribulose 5-phosphate 3-epimerase (EC 5.1.3.1), encoded by WP_054875179.1.